Glycine, serine, alanine, and threonine metabolism in Shimia marina CECT 7688
Subsystem of EMBL GEMs Shimia marina CECT 7688, a genome-scale metabolic model of Shimia marina CECT 7688. It holds 4 reactions and 4 genes.
The model file names no subsystems; reactions are grouped by the subsystem or pathway that their identifiers have in BiGG, VMH, KEGG or MetaCyc, so a group may be only a fragment of its pathway.

- L-2-Amino-3-oxobutanoate + Coenzyme A -> Acetyl-CoA + Glycine in the cytosol. Glycine C acetyltransferase  irreversible (EC 2.3.1.37), encoded by WP_058238926.1.
- L-Homoserine + Nicotinamide adenine dinucleotide <-> L-Aspartate 4-semialdehyde + H+ + Nicotinamide adenine dinucleotide - reduced in the cytosol. HSDx (EC 1.1.1.3), encoded by WP_058239453.1.
- L-Allo-threonine -> Acetaldehyde + Glycine in the cytosol. L-allo-Threonine Aldolase (EC 4.1.2.5), encoded by WP_058239191.1 or WP_058241553.1.
- L-Threonine -> Acetaldehyde + Glycine in the cytosol. Threonine aldolase (EC 4.1.2.5), encoded by WP_058239191.1 or WP_058241553.1.

Genes: WP_058238926.1, WP_058239453.1, WP_058239191.1, WP_058241553.1